KBase model GCF_000015765.1: Transport, Inner Membrane
Organism: Methanocorpusculum labreanum Z
11 reactions and 19 genes.
The model file names no subsystems; reactions are grouped by the subsystem or pathway that their identifiers have in BiGG, VMH, KEGG or MetaCyc, so a group may be only a fragment of its pathway.

- H2O [cytosol] + ATP [cytosol] + Cbl [extracellular space] -> ADP [cytosol] + Phosphate [cytosol] + H+ [cytosol] + Cbl [cytosol]. Cob(1)alamin transport via ABC system (EC 3.6.3.33), encoded by MLAB_RS06825 and MLAB_RS07285 and MLAB_RS05525 and MLAB_RS07280 and MLAB_RS06820 and MLAB_RS07305 and MLAB_RS07300 and MLAB_RS09110 and MLAB_RS06075 and MLAB_RS06080 and MLAB_RS05430.
- L-Glutamate [extracellular space] + Na+ [extracellular space] <-> L-Glutamate [cytosol] + Na+ [cytosol]. Na+/glutamate symport, encoded by MLAB_RS05665.
- L-Glutamate [extracellular space] + GABA [cytosol] <-> L-Glutamate [cytosol] + GABA [extracellular space]. 4-aminobutyrate/glutamate antiport, encoded by MLAB_RS05560.
- H2O [cytosol] + ATP [cytosol] + L-Leucine [extracellular space] -> ADP [cytosol] + Phosphate [cytosol] + H+ [cytosol] + L-Leucine [cytosol]. nonpolar-amino-acid-transporting ATPase (EC 3.6.3.22), encoded by MLAB_RS08845.
- H2O [cytosol] + ATP [cytosol] + BET [extracellular space] -> ADP [cytosol] + Phosphate [cytosol] + H+ [cytosol] + BET [cytosol]. Glycine betaine transport via ABC system (EC 3.A.1.12.-), encoded by (MLAB_RS05620 and MLAB_RS05625 and MLAB_RS05615) or MLAB_RS05615.
- Formate [extracellular space] + H+ [extracellular space] <-> Formate [cytosol] + H+ [cytosol]. formate transport in via proton symport, encoded by MLAB_RS07960.
- H2O [cytosol] + ATP [cytosol] + crotonobetaine [extracellular space] -> ADP [cytosol] + Phosphate [cytosol] + H+ [cytosol] + crotonobetaine [cytosol]. Crotono-betaine ABC transport, encoded by MLAB_RS05620 and MLAB_RS05625 and MLAB_RS05615.
- H2O [cytosol] + ATP [cytosol] + L-Isoleucine [extracellular space] -> ADP [cytosol] + Phosphate [cytosol] + H+ [cytosol] + L-Isoleucine [cytosol]. nonpolar-amino-acid-transporting ATPase (EC 3.6.3.22), encoded by MLAB_RS08845.
- H2O [cytosol] + ATP [cytosol] + L-Glutamine [extracellular space] -> ADP [cytosol] + Phosphate [cytosol] + L-Glutamine [cytosol] + H+ [cytosol]. ATP phosphohydrolase (polar-amino-acid-importing) (EC 3.6.3.21, 7.4.2.1), encoded by MLAB_RS07605.
- H2O [cytosol] + ATP [cytosol] + L-Valine [extracellular space] -> ADP [cytosol] + Phosphate [cytosol] + H+ [cytosol] + L-Valine [cytosol]. nonpolar-amino-acid-transporting ATPase (EC 3.6.3.22), encoded by MLAB_RS08845.
- D-Glucose [extracellular space] + Phosphoenolpyruvate [cytosol] -> Pyruvate [cytosol] + D-glucose-6-phosphate [cytosol]. D-glucose transport via PEP:Pyr PTS, no gene assigned.